Organism: Cenchrus purpureus
Source: MapMan bin assignment (PLAZA 5.0) (part 1 of 2)

Quality control (266):
GWHGAORA060258, GWHGAORA025530, GWHGAORA038716, GWHGAORA041059, GWHGAORA037868, GWHGAORA048621, GWHGAORA047746, GWHGAORA033904, GWHGAORA008568, GWHGAORA031420, GWHGAORA054008, GWHGAORA050665, GWHGAORA027724, GWHGAORA007810, GWHGAORA002371, GWHGAORA047729, GWHGAORA026757, GWHGAORA064723, GWHGAORA063142, GWHGAORA033445, GWHGAORA005679, GWHGAORA014015, GWHGAORA002400, GWHGAORA038448, GWHGAORA031939,
GWHGAORA036759, GWHGAORA015656, GWHGAORA026928, GWHGAORA060697, GWHGAORA035235, GWHGAORA041433, GWHGAORA018999, GWHGAORA048129, GWHGAORA002894, GWHGAORA027202, GWHGAORA033905, GWHGAORA058884, GWHGAORA027722, GWHGAORA019032, GWHGAORA003874, GWHGAORA011801, GWHGAORA038479, GWHGAORA055404, GWHGAORA024701, GWHGAORA050231, GWHGAORA048114, GWHGAORA003542, GWHGAORA003736, GWHGAORA053853, GWHGAORA028401,
GWHGAORA038824, GWHGAORA015160, GWHGAORA049736, GWHGAORA014055, GWHGAORA039173, GWHGAORA061530, GWHGAORA005143, GWHGAORA026930, GWHGAORA060445, GWHGAORA060061, GWHGAORA017658, GWHGAORA023010, GWHGAORA038674, GWHGAORA025647, GWHGAORA021972, GWHGAORA030612, GWHGAORA055290, GWHGAORA022834, GWHGAORA060807, GWHGAORA030603, GWHGAORA013187, GWHGAORA004228, GWHGAORA064530, GWHGAORA003754, GWHGAORA018627,
GWHGAORA032355, GWHGAORA059416, GWHGAORA052286, GWHGAORA020435, GWHGAORA061028, GWHGAORA061683, GWHGAORA007158, GWHGAORA002676, GWHGAORA054088, GWHGAORA047737, GWHGAORA039392, GWHGAORA039735, GWHGAORA060458, GWHGAORA011795, GWHGAORA039353, GWHGAORA055407, GWHGAORA061021, GWHGAORA041458, GWHGAORA065247, GWHGAORA020464, GWHGAORA007168, GWHGAORA037626, GWHGAORA016965, GWHGAORA011984, GWHGAORA041459,
GWHGAORA008800, GWHGAORA035043, GWHGAORA064492, GWHGAORA052362, GWHGAORA044001, GWHGAORA039235, GWHGAORA046193, GWHGAORA042250, GWHGAORA039759, GWHGAORA003716, GWHGAORA040560, GWHGAORA028376, GWHGAORA036800, GWHGAORA056079, GWHGAORA012278, GWHGAORA047955, GWHGAORA056159, GWHGAORA053898, GWHGAORA041432, GWHGAORA035924, GWHGAORA041923, GWHGAORA019939, GWHGAORA064535, GWHGAORA013735, GWHGAORA036327,
GWHGAORA050355, GWHGAORA008022, GWHGAORA035301, GWHGAORA036846, GWHGAORA039888, GWHGAORA057729, GWHGAORA061219, GWHGAORA047957, GWHGAORA012410, GWHGAORA036494, GWHGAORA023335, GWHGAORA063849, GWHGAORA061776, GWHGAORA002660, GWHGAORA006139, GWHGAORA041399, GWHGAORA018696, GWHGAORA046417, GWHGAORA055402, GWHGAORA059794, GWHGAORA028822, GWHGAORA007594, GWHGAORA031091, GWHGAORA025928, GWHGAORA051932,
GWHGAORA036931, GWHGAORA002030, GWHGAORA024007, GWHGAORA027658, GWHGAORA027079, GWHGAORA061793, GWHGAORA013716, GWHGAORA031080, GWHGAORA054211, GWHGAORA049739, GWHGAORA021383, GWHGAORA055430, GWHGAORA037891, GWHGAORA025224, GWHGAORA052001, GWHGAORA051548, GWHGAORA060666, GWHGAORA035794, GWHGAORA055405, GWHGAORA033416, GWHGAORA052754, GWHGAORA054413, GWHGAORA007494, GWHGAORA025519, GWHGAORA057907,
GWHGAORA002448, GWHGAORA048111, GWHGAORA053879, GWHGAORA053091, GWHGAORA020328, GWHGAORA038183, GWHGAORA044536, GWHGAORA027099, GWHGAORA002076, GWHGAORA004834, GWHGAORA051581, GWHGAORA004258, GWHGAORA017570, GWHGAORA026196, GWHGAORA017628, GWHGAORA017583, GWHGAORA055628, GWHGAORA005333, GWHGAORA063851, GWHGAORA011878, GWHGAORA057371, GWHGAORA055113, GWHGAORA060422, GWHGAORA007157, GWHGAORA020642,
GWHGAORA056156, GWHGAORA024416, GWHGAORA027056, GWHGAORA025332, GWHGAORA062539, GWHGAORA043115, GWHGAORA026031, GWHGAORA027641, GWHGAORA051620, GWHGAORA004453, GWHGAORA038510, GWHGAORA003508, GWHGAORA008015, GWHGAORA024998, GWHGAORA014828, GWHGAORA048227, GWHGAORA052250, GWHGAORA005659, GWHGAORA003231, GWHGAORA014266, GWHGAORA018341, GWHGAORA055081, GWHGAORA029893, GWHGAORA000383, GWHGAORA034381,
GWHGAORA021347, GWHGAORA006136, GWHGAORA045341, GWHGAORA037545, GWHGAORA033403, GWHGAORA040288, GWHGAORA041460, GWHGAORA004540, GWHGAORA038842, GWHGAORA044990, GWHGAORA018196, GWHGAORA059790, GWHGAORA060257, GWHGAORA041054, GWHGAORA047495, GWHGAORA018298, GWHGAORA033417, GWHGAORA030034, GWHGAORA037220, GWHGAORA026775, GWHGAORA016299, GWHGAORA039541, GWHGAORA063853, GWHGAORA048321, GWHGAORA038694,
GWHGAORA065268, GWHGAORA045397, GWHGAORA016786, GWHGAORA013019, GWHGAORA004953, GWHGAORA021948, GWHGAORA010790, GWHGAORA018281, GWHGAORA008600, GWHGAORA050367, GWHGAORA020583, GWHGAORA053245, GWHGAORA000540, GWHGAORA023184, GWHGAORA062797, GWHGAORA044504

Ubiquitin-proteasome system (1369):
GWHGAORA000006, GWHGAORA000033, GWHGAORA000034, GWHGAORA000036, GWHGAORA000062, GWHGAORA000070, GWHGAORA000096, GWHGAORA000132, GWHGAORA000152, GWHGAORA000160, GWHGAORA000234, GWHGAORA000918, GWHGAORA000920, GWHGAORA001088, GWHGAORA001279, GWHGAORA001307, GWHGAORA001351, GWHGAORA001425, GWHGAORA001453, GWHGAORA001479, GWHGAORA001845, GWHGAORA001891, GWHGAORA001961, GWHGAORA001962, GWHGAORA001972,
GWHGAORA001973, GWHGAORA001991, GWHGAORA002010, GWHGAORA002123, GWHGAORA002148, GWHGAORA002178, GWHGAORA002236, GWHGAORA002296, GWHGAORA002364, GWHGAORA002376, GWHGAORA002502, GWHGAORA002515, GWHGAORA002533, GWHGAORA002546, GWHGAORA002650, GWHGAORA002682, GWHGAORA002683, GWHGAORA002823, GWHGAORA002876, GWHGAORA002954, GWHGAORA003000, GWHGAORA003043, GWHGAORA003109, GWHGAORA003152, GWHGAORA003232,
GWHGAORA003257, GWHGAORA003285, GWHGAORA003335, GWHGAORA003361, GWHGAORA003378, GWHGAORA003522, GWHGAORA003524, GWHGAORA003536, GWHGAORA003537, GWHGAORA003538, GWHGAORA003653, GWHGAORA003778, GWHGAORA003813, GWHGAORA003838, GWHGAORA003869, GWHGAORA003880, GWHGAORA003944, GWHGAORA004083, GWHGAORA004084, GWHGAORA004108, GWHGAORA004120, GWHGAORA004202, GWHGAORA004206, GWHGAORA004238, GWHGAORA004264,
GWHGAORA004343, GWHGAORA004345, GWHGAORA004449, GWHGAORA004470, GWHGAORA004481, GWHGAORA004528, GWHGAORA004548, GWHGAORA004649, GWHGAORA004677, GWHGAORA004719, GWHGAORA004750, GWHGAORA004772, GWHGAORA004811, GWHGAORA004835, GWHGAORA004867, GWHGAORA004925, GWHGAORA005001, GWHGAORA005211, GWHGAORA005474, GWHGAORA005515, GWHGAORA005689, GWHGAORA005699, GWHGAORA005717, GWHGAORA005770, GWHGAORA005774,
GWHGAORA005825, GWHGAORA005856, GWHGAORA005857, GWHGAORA005866, GWHGAORA005870, GWHGAORA005948, GWHGAORA006074, GWHGAORA006276, GWHGAORA006277, GWHGAORA006299, GWHGAORA006375, GWHGAORA006406, GWHGAORA006434, GWHGAORA006448, GWHGAORA006509, GWHGAORA006510, GWHGAORA006515, GWHGAORA006520, GWHGAORA006523, GWHGAORA006524, GWHGAORA006642, GWHGAORA006690, GWHGAORA006701, GWHGAORA006713, GWHGAORA006973,
GWHGAORA007013, GWHGAORA007036, GWHGAORA007052, GWHGAORA007062, GWHGAORA007116, GWHGAORA007131, GWHGAORA007147, GWHGAORA007189, GWHGAORA007222, GWHGAORA007230, GWHGAORA007262, GWHGAORA007286, GWHGAORA007305, GWHGAORA007359, GWHGAORA007375, GWHGAORA007380, GWHGAORA007395, GWHGAORA007404, GWHGAORA007417, GWHGAORA007490, GWHGAORA007563, GWHGAORA007575, GWHGAORA007638, GWHGAORA007649, GWHGAORA007705,
GWHGAORA007719, GWHGAORA007763, GWHGAORA007829, GWHGAORA007831, GWHGAORA007864, GWHGAORA007867, GWHGAORA007926, GWHGAORA008041, GWHGAORA008042, GWHGAORA008107, GWHGAORA008108, GWHGAORA008109, GWHGAORA008117, GWHGAORA008124, GWHGAORA008157, GWHGAORA008175, GWHGAORA008245, GWHGAORA008249, GWHGAORA008267, GWHGAORA008501, GWHGAORA008525, GWHGAORA008573, GWHGAORA008592, GWHGAORA008643, GWHGAORA008651,
GWHGAORA008699, GWHGAORA008790, GWHGAORA008810, GWHGAORA008860, GWHGAORA008861, GWHGAORA008862, GWHGAORA008888, GWHGAORA008943, GWHGAORA009015, GWHGAORA009051, GWHGAORA009170, GWHGAORA009173, GWHGAORA009214, GWHGAORA009419, GWHGAORA009850, GWHGAORA009862, GWHGAORA010145, GWHGAORA010154, GWHGAORA010176, GWHGAORA010177, GWHGAORA010495, GWHGAORA010519, GWHGAORA010543, GWHGAORA010624, GWHGAORA010758,
GWHGAORA010779, GWHGAORA010817, GWHGAORA010826, GWHGAORA010838, GWHGAORA010848, GWHGAORA010852, GWHGAORA011018, GWHGAORA011560, GWHGAORA011660, GWHGAORA011691, GWHGAORA011724, GWHGAORA011753, GWHGAORA011772, GWHGAORA011785, GWHGAORA011827, GWHGAORA011828, GWHGAORA011868, GWHGAORA011869, GWHGAORA011922, GWHGAORA011923, GWHGAORA011938, GWHGAORA012061, GWHGAORA012086, GWHGAORA012097, GWHGAORA012105,
GWHGAORA012149, GWHGAORA012157, GWHGAORA012169, GWHGAORA012186, GWHGAORA012202, GWHGAORA012222, GWHGAORA012227, GWHGAORA012232, GWHGAORA012234, GWHGAORA012241, GWHGAORA012246, GWHGAORA012288, GWHGAORA012320, GWHGAORA012327, GWHGAORA012377, GWHGAORA012385, GWHGAORA012440, GWHGAORA012465, GWHGAORA012585, GWHGAORA012586, GWHGAORA012689, GWHGAORA012714, GWHGAORA012969, GWHGAORA012982, GWHGAORA013288,
GWHGAORA013329, GWHGAORA013418, GWHGAORA013439, GWHGAORA013502, GWHGAORA013512, GWHGAORA013521, GWHGAORA013551, GWHGAORA013651, GWHGAORA013667, GWHGAORA013787, GWHGAORA013814, GWHGAORA013845, GWHGAORA013916, GWHGAORA013933, GWHGAORA013957, GWHGAORA014268, GWHGAORA014354, GWHGAORA014418, GWHGAORA014427, GWHGAORA014469, GWHGAORA014475, GWHGAORA014485, GWHGAORA014524, GWHGAORA014526, GWHGAORA014650,
GWHGAORA014658, GWHGAORA014666, GWHGAORA014733, GWHGAORA014764, GWHGAORA014770, GWHGAORA014816, GWHGAORA014817, GWHGAORA014818, GWHGAORA014821, GWHGAORA014897, GWHGAORA015024, GWHGAORA015040, GWHGAORA015136, GWHGAORA015162, GWHGAORA015184, GWHGAORA015212, GWHGAORA015305, GWHGAORA015456, GWHGAORA015469, GWHGAORA015479, GWHGAORA015496, GWHGAORA015578, GWHGAORA015594, GWHGAORA015599, GWHGAORA015605,
GWHGAORA015765, GWHGAORA015793, GWHGAORA015941, GWHGAORA015964, GWHGAORA015967, GWHGAORA015995, GWHGAORA016003, GWHGAORA016034, GWHGAORA016035, GWHGAORA016047, GWHGAORA016050, GWHGAORA016056, GWHGAORA016061, GWHGAORA016062, GWHGAORA016086, GWHGAORA016104, GWHGAORA016112, GWHGAORA016114, GWHGAORA016246, GWHGAORA016255, GWHGAORA016361, GWHGAORA016485, GWHGAORA016562, GWHGAORA016576, GWHGAORA016645,
GWHGAORA016670, GWHGAORA016688, GWHGAORA016702, GWHGAORA016710, GWHGAORA016747, GWHGAORA016785, GWHGAORA016989, GWHGAORA016994, GWHGAORA016995, GWHGAORA017021, GWHGAORA017030, GWHGAORA017033, GWHGAORA017051, GWHGAORA017077, GWHGAORA017093, GWHGAORA017101, GWHGAORA017113, GWHGAORA017150, GWHGAORA017202, GWHGAORA017206, GWHGAORA017219, GWHGAORA017227, GWHGAORA017258, GWHGAORA017263, GWHGAORA017292,
GWHGAORA017304, GWHGAORA017457, GWHGAORA017540, GWHGAORA017552, GWHGAORA017587, GWHGAORA017736, GWHGAORA017738, GWHGAORA018095, GWHGAORA018097, GWHGAORA018139, GWHGAORA018156, GWHGAORA018203, GWHGAORA018209, GWHGAORA018277, GWHGAORA018372, GWHGAORA018386, GWHGAORA018488, GWHGAORA018836, GWHGAORA018895, GWHGAORA018909, GWHGAORA018962, GWHGAORA019027, GWHGAORA019029, GWHGAORA019030, GWHGAORA019048,
GWHGAORA019068, GWHGAORA019119, GWHGAORA019124, GWHGAORA019132, GWHGAORA019137, GWHGAORA019163, GWHGAORA019174, GWHGAORA019181, GWHGAORA019188, GWHGAORA019250, GWHGAORA019286, GWHGAORA019372, GWHGAORA019437, GWHGAORA019838, GWHGAORA019867, GWHGAORA019907, GWHGAORA019934, GWHGAORA019940, GWHGAORA019961, GWHGAORA019963, GWHGAORA020148, GWHGAORA020206, GWHGAORA020224, GWHGAORA020265, GWHGAORA020309,
GWHGAORA020588, GWHGAORA020600, GWHGAORA020713, GWHGAORA020719, GWHGAORA020737, GWHGAORA020774, GWHGAORA020786, GWHGAORA020788, GWHGAORA020840, GWHGAORA020888, GWHGAORA020892, GWHGAORA020894, GWHGAORA020895, GWHGAORA020914, GWHGAORA020981, GWHGAORA021000, GWHGAORA021053, GWHGAORA021057, GWHGAORA021302, GWHGAORA021319, GWHGAORA021500, GWHGAORA021518, GWHGAORA021526, GWHGAORA021593, GWHGAORA021606,
GWHGAORA021616, GWHGAORA021617, GWHGAORA021619, GWHGAORA021620, GWHGAORA021630, GWHGAORA021632, GWHGAORA021634, GWHGAORA021648, GWHGAORA021658, GWHGAORA021738, GWHGAORA021741, GWHGAORA021751, GWHGAORA021767, GWHGAORA021791, GWHGAORA021794, GWHGAORA021807, GWHGAORA021915, GWHGAORA021965, GWHGAORA021988, GWHGAORA022124, GWHGAORA022154, GWHGAORA022237, GWHGAORA022272, GWHGAORA022350, GWHGAORA022387,
GWHGAORA022447, GWHGAORA022481, GWHGAORA022500, GWHGAORA022514, GWHGAORA022516, GWHGAORA022682, GWHGAORA022686, GWHGAORA022739, GWHGAORA022750, GWHGAORA022751, GWHGAORA022798, GWHGAORA022840, GWHGAORA022974, GWHGAORA023015, GWHGAORA023020, GWHGAORA023036, GWHGAORA023045, GWHGAORA023066, GWHGAORA023182, GWHGAORA023231, GWHGAORA023414, GWHGAORA023592, GWHGAORA023650, GWHGAORA023662, GWHGAORA023676,
GWHGAORA023696, GWHGAORA023777, GWHGAORA023860, GWHGAORA023919, GWHGAORA023925, GWHGAORA024015, GWHGAORA024045, GWHGAORA024097, GWHGAORA024100, GWHGAORA024105, GWHGAORA024106, GWHGAORA024107, GWHGAORA024114, GWHGAORA024133, GWHGAORA024150, GWHGAORA024290, GWHGAORA024479, GWHGAORA024512, GWHGAORA024569, GWHGAORA024596, GWHGAORA024686, GWHGAORA024796, GWHGAORA024848, GWHGAORA024867, GWHGAORA024872,
GWHGAORA024883, GWHGAORA024884, GWHGAORA024954, GWHGAORA024978, GWHGAORA025111, GWHGAORA025120, GWHGAORA025177, GWHGAORA025196, GWHGAORA025229, GWHGAORA025231, GWHGAORA025244, GWHGAORA025259, GWHGAORA025263, GWHGAORA025265, GWHGAORA025278, GWHGAORA025330, GWHGAORA025364, GWHGAORA025374, GWHGAORA025427, GWHGAORA025541, GWHGAORA025561, GWHGAORA025574, GWHGAORA025575, GWHGAORA025602, GWHGAORA025644,
GWHGAORA025728, GWHGAORA025823, GWHGAORA025830, GWHGAORA025851, GWHGAORA025970, GWHGAORA025999, GWHGAORA026042, GWHGAORA026108, GWHGAORA026140, GWHGAORA026234, GWHGAORA026249, GWHGAORA026260, GWHGAORA026414, GWHGAORA026440, GWHGAORA026456, GWHGAORA026496, GWHGAORA026505, GWHGAORA026520, GWHGAORA026578, GWHGAORA026656, GWHGAORA026805, GWHGAORA026807, GWHGAORA026813, GWHGAORA026816, GWHGAORA026854,
GWHGAORA026888, GWHGAORA026904, GWHGAORA026962, GWHGAORA026972, GWHGAORA026993, GWHGAORA027050, GWHGAORA027061, GWHGAORA027081, GWHGAORA027087, GWHGAORA027094, GWHGAORA027097, GWHGAORA027173, GWHGAORA027210, GWHGAORA027304, GWHGAORA027351, GWHGAORA027371, GWHGAORA027452, GWHGAORA027453, GWHGAORA027479, GWHGAORA027512, GWHGAORA027551, GWHGAORA027576, GWHGAORA027604, GWHGAORA027736, GWHGAORA027761,
GWHGAORA027887, GWHGAORA027956, GWHGAORA027964, GWHGAORA027967, GWHGAORA027968, GWHGAORA028081, GWHGAORA028105, GWHGAORA028174, GWHGAORA028199, GWHGAORA028201, GWHGAORA028214, GWHGAORA028218, GWHGAORA028221, GWHGAORA028326, GWHGAORA028358, GWHGAORA028462, GWHGAORA028500, GWHGAORA028521, GWHGAORA028616, GWHGAORA028619, GWHGAORA028665, GWHGAORA028711, GWHGAORA028749, GWHGAORA028802, GWHGAORA028815,
GWHGAORA028868, GWHGAORA028981, GWHGAORA028988, GWHGAORA028989, GWHGAORA029114, GWHGAORA029142, GWHGAORA029185, GWHGAORA029199, GWHGAORA029201, GWHGAORA029215, GWHGAORA029216, GWHGAORA029219, GWHGAORA029255, GWHGAORA029260, GWHGAORA029265, GWHGAORA029330, GWHGAORA029344, GWHGAORA029360, GWHGAORA029381, GWHGAORA029464, GWHGAORA029488, GWHGAORA029542, GWHGAORA029548, GWHGAORA029616, GWHGAORA029655,
GWHGAORA029787, GWHGAORA029878, GWHGAORA029937, GWHGAORA029940, GWHGAORA029954, GWHGAORA029965, GWHGAORA030000, GWHGAORA030060, GWHGAORA030072, GWHGAORA030223, GWHGAORA030359, GWHGAORA030455, GWHGAORA030501, GWHGAORA030513, GWHGAORA030517, GWHGAORA030528, GWHGAORA030552, GWHGAORA030553, GWHGAORA030561, GWHGAORA030601, GWHGAORA030610, GWHGAORA030617, GWHGAORA030627, GWHGAORA030648, GWHGAORA030689,
GWHGAORA030701, GWHGAORA030848, GWHGAORA030895, GWHGAORA030896, GWHGAORA030898, GWHGAORA030899, GWHGAORA030981, GWHGAORA031016, GWHGAORA031097, GWHGAORA031215, GWHGAORA031222, GWHGAORA031235, GWHGAORA031237, GWHGAORA031266, GWHGAORA031268, GWHGAORA031438, GWHGAORA031453, GWHGAORA031473, GWHGAORA031533, GWHGAORA031665, GWHGAORA031673, GWHGAORA031680, GWHGAORA031795, GWHGAORA032003, GWHGAORA032107,
GWHGAORA032132, GWHGAORA032190, GWHGAORA032196, GWHGAORA032480, GWHGAORA032573, GWHGAORA032691, GWHGAORA032752, GWHGAORA032754, GWHGAORA032984, GWHGAORA032997, GWHGAORA033009, GWHGAORA033032, GWHGAORA033067, GWHGAORA033153, GWHGAORA033260, GWHGAORA033360, GWHGAORA033369, GWHGAORA033370, GWHGAORA033478, GWHGAORA033500, GWHGAORA033511, GWHGAORA033602, GWHGAORA033631, GWHGAORA033648, GWHGAORA033685,
GWHGAORA033830, GWHGAORA033859, GWHGAORA033907, GWHGAORA033922, GWHGAORA034112, GWHGAORA034351, GWHGAORA034442, GWHGAORA034447, GWHGAORA034449, GWHGAORA034490, GWHGAORA034560, GWHGAORA034568, GWHGAORA034569, GWHGAORA034599, GWHGAORA034750, GWHGAORA034759, GWHGAORA034761, GWHGAORA034791, GWHGAORA034807, GWHGAORA034859, GWHGAORA034964, GWHGAORA035045, GWHGAORA035115, GWHGAORA035308, GWHGAORA035313,
GWHGAORA035365, GWHGAORA035401, GWHGAORA035437, GWHGAORA035528, GWHGAORA035563, GWHGAORA035611, GWHGAORA035639, GWHGAORA035686, GWHGAORA035712, GWHGAORA035901, GWHGAORA035909, GWHGAORA035961, GWHGAORA036131, GWHGAORA036137, GWHGAORA036160, GWHGAORA036243, GWHGAORA036266, GWHGAORA036422, GWHGAORA036517, GWHGAORA036552, GWHGAORA036570, GWHGAORA036571, GWHGAORA036640, GWHGAORA036658, GWHGAORA036701,
GWHGAORA036709, GWHGAORA036733, GWHGAORA036789, GWHGAORA036791, GWHGAORA036807, GWHGAORA036808, GWHGAORA036835, GWHGAORA036869, GWHGAORA036870, GWHGAORA036885, GWHGAORA037017, GWHGAORA037041, GWHGAORA037045, GWHGAORA037053, GWHGAORA037065, GWHGAORA037131, GWHGAORA037148, GWHGAORA037158, GWHGAORA037168, GWHGAORA037170, GWHGAORA037178, GWHGAORA037249, GWHGAORA037253, GWHGAORA037260, GWHGAORA037262,
GWHGAORA037329, GWHGAORA037336, GWHGAORA037341, GWHGAORA037344, GWHGAORA037392, GWHGAORA037396, GWHGAORA037454, GWHGAORA037463, GWHGAORA037476, GWHGAORA037634, GWHGAORA037683, GWHGAORA037775, GWHGAORA037785, GWHGAORA037850, GWHGAORA037961, GWHGAORA037964, GWHGAORA038001, GWHGAORA038056, GWHGAORA038100, GWHGAORA038185, GWHGAORA038207, GWHGAORA038247, GWHGAORA038298, GWHGAORA038324, GWHGAORA038337,
GWHGAORA038405, GWHGAORA038492, GWHGAORA038494, GWHGAORA038505, GWHGAORA038506, GWHGAORA038507, GWHGAORA038598, GWHGAORA038600, GWHGAORA038615, GWHGAORA038739, GWHGAORA038781, GWHGAORA038819, GWHGAORA038829, GWHGAORA038880, GWHGAORA038882, GWHGAORA039051, GWHGAORA039052, GWHGAORA039053, GWHGAORA039076, GWHGAORA039091, GWHGAORA039146, GWHGAORA039150, GWHGAORA039184, GWHGAORA039205, GWHGAORA039275,
GWHGAORA039299, GWHGAORA039313, GWHGAORA039401, GWHGAORA039553, GWHGAORA039564, GWHGAORA039591, GWHGAORA039602, GWHGAORA039624, GWHGAORA039680, GWHGAORA039726, GWHGAORA039782, GWHGAORA039790, GWHGAORA039840, GWHGAORA039864, GWHGAORA040115, GWHGAORA040241, GWHGAORA040280, GWHGAORA040321, GWHGAORA040374, GWHGAORA040452, GWHGAORA040597, GWHGAORA040614, GWHGAORA040821, GWHGAORA040822, GWHGAORA041039,
GWHGAORA041052, GWHGAORA041102, GWHGAORA041106, GWHGAORA041116, GWHGAORA041249, GWHGAORA041272, GWHGAORA041300, GWHGAORA041312, GWHGAORA041332, GWHGAORA041355, GWHGAORA041358, GWHGAORA041535, GWHGAORA041537, GWHGAORA041579, GWHGAORA041587, GWHGAORA041608, GWHGAORA041716, GWHGAORA041811, GWHGAORA041820, GWHGAORA041890, GWHGAORA041940, GWHGAORA041992, GWHGAORA042010, GWHGAORA042130, GWHGAORA042256,
GWHGAORA042329, GWHGAORA042363, GWHGAORA043092, GWHGAORA043129, GWHGAORA043139, GWHGAORA043159, GWHGAORA043163, GWHGAORA043236, GWHGAORA043293, GWHGAORA043370, GWHGAORA043384, GWHGAORA043429, GWHGAORA043470, GWHGAORA043529, GWHGAORA043645, GWHGAORA043890, GWHGAORA044170, GWHGAORA044213, GWHGAORA044234, GWHGAORA044257, GWHGAORA044280, GWHGAORA044384, GWHGAORA044423, GWHGAORA044443, GWHGAORA044662,
GWHGAORA044725, GWHGAORA044733, GWHGAORA044851, GWHGAORA044871, GWHGAORA044937, GWHGAORA044964, GWHGAORA044972, GWHGAORA045171, GWHGAORA045173, GWHGAORA045197, GWHGAORA045199, GWHGAORA045212, GWHGAORA045213, GWHGAORA045222, GWHGAORA045335, GWHGAORA045395, GWHGAORA045520, GWHGAORA045548, GWHGAORA045668, GWHGAORA045686, GWHGAORA045752, GWHGAORA045780, GWHGAORA045786, GWHGAORA045790, GWHGAORA045798,
GWHGAORA045802, GWHGAORA045837, GWHGAORA045891, GWHGAORA045896, GWHGAORA045955, GWHGAORA046044, GWHGAORA046223, GWHGAORA046301, GWHGAORA046312, GWHGAORA046327, GWHGAORA046337, GWHGAORA046382, GWHGAORA046441, GWHGAORA046713, GWHGAORA046717, GWHGAORA046759, GWHGAORA046778, GWHGAORA046779, GWHGAORA047227, GWHGAORA047239, GWHGAORA047329, GWHGAORA047426, GWHGAORA047427, GWHGAORA047482, GWHGAORA047507,
GWHGAORA047574, GWHGAORA047609, GWHGAORA047647, GWHGAORA047648, GWHGAORA047649, GWHGAORA047654, GWHGAORA047714, GWHGAORA047715, GWHGAORA047841, GWHGAORA047902, GWHGAORA047929, GWHGAORA047933, GWHGAORA048012, GWHGAORA048035, GWHGAORA048070, GWHGAORA048082, GWHGAORA048180, GWHGAORA048191, GWHGAORA048245, GWHGAORA048325, GWHGAORA048384, GWHGAORA048402, GWHGAORA048413, GWHGAORA048427, GWHGAORA048431,
GWHGAORA048492, GWHGAORA048528, GWHGAORA048549, GWHGAORA048576, GWHGAORA048604, GWHGAORA048645, GWHGAORA048666, GWHGAORA048705, GWHGAORA048720, GWHGAORA048742, GWHGAORA048774, GWHGAORA048815, GWHGAORA048997, GWHGAORA049071, GWHGAORA049081, GWHGAORA049127, GWHGAORA049132, GWHGAORA049136, GWHGAORA049290, GWHGAORA049291, GWHGAORA049293, GWHGAORA049304, GWHGAORA049321, GWHGAORA049391, GWHGAORA049420,
GWHGAORA049450, GWHGAORA049595, GWHGAORA049627, GWHGAORA049628, GWHGAORA049630, GWHGAORA049779, GWHGAORA049797, GWHGAORA049807, GWHGAORA049841, GWHGAORA049842, GWHGAORA049852, GWHGAORA049855, GWHGAORA050041, GWHGAORA050048, GWHGAORA050215, GWHGAORA050226, GWHGAORA050227, GWHGAORA050374, GWHGAORA050466, GWHGAORA050472, GWHGAORA050609, GWHGAORA050630, GWHGAORA050662, GWHGAORA050669, GWHGAORA050697,
GWHGAORA050718, GWHGAORA050949, GWHGAORA051067, GWHGAORA051081, GWHGAORA051221, GWHGAORA051243, GWHGAORA051355, GWHGAORA051410, GWHGAORA051421, GWHGAORA051431, GWHGAORA051440, GWHGAORA051474, GWHGAORA051483, GWHGAORA051492, GWHGAORA051536, GWHGAORA051550, GWHGAORA051552, GWHGAORA051568, GWHGAORA051583, GWHGAORA051584, GWHGAORA051655, GWHGAORA051706, GWHGAORA051719, GWHGAORA051722, GWHGAORA051764,
GWHGAORA051968, GWHGAORA052128, GWHGAORA052210, GWHGAORA052280, GWHGAORA052343, GWHGAORA052353, GWHGAORA052394, GWHGAORA052404, GWHGAORA052417, GWHGAORA052642, GWHGAORA052655, GWHGAORA052693, GWHGAORA052785, GWHGAORA052942, GWHGAORA052944, GWHGAORA052966, GWHGAORA052993, GWHGAORA053050, GWHGAORA053090, GWHGAORA053275, GWHGAORA053277, GWHGAORA053278, GWHGAORA053330, GWHGAORA053334, GWHGAORA053347,
GWHGAORA053421, GWHGAORA053457, GWHGAORA053479, GWHGAORA053487, GWHGAORA053491, GWHGAORA053499, GWHGAORA053554, GWHGAORA053563, GWHGAORA053585, GWHGAORA053710, GWHGAORA053740, GWHGAORA053779, GWHGAORA053834, GWHGAORA053846, GWHGAORA053995, GWHGAORA053997, GWHGAORA054002, GWHGAORA054012, GWHGAORA054066, GWHGAORA054117, GWHGAORA054151, GWHGAORA054170, GWHGAORA054221, GWHGAORA054265, GWHGAORA054293,
GWHGAORA054324, GWHGAORA054449, GWHGAORA054472, GWHGAORA054477, GWHGAORA054510, GWHGAORA054523, GWHGAORA054699, GWHGAORA054711, GWHGAORA054749, GWHGAORA054829, GWHGAORA054851, GWHGAORA054866, GWHGAORA054926, GWHGAORA054935, GWHGAORA054985, GWHGAORA055023, GWHGAORA055141, GWHGAORA055143, GWHGAORA055150, GWHGAORA055154, GWHGAORA055189, GWHGAORA055202, GWHGAORA055246, GWHGAORA055273, GWHGAORA055324,
GWHGAORA055336, GWHGAORA055355, GWHGAORA055399, GWHGAORA055411, GWHGAORA055431, GWHGAORA055437, GWHGAORA055446, GWHGAORA055450, GWHGAORA055596, GWHGAORA055637, GWHGAORA055660, GWHGAORA055725, GWHGAORA055779, GWHGAORA055802, GWHGAORA055897, GWHGAORA055924, GWHGAORA055979, GWHGAORA056005, GWHGAORA056044, GWHGAORA056199, GWHGAORA056217, GWHGAORA056310, GWHGAORA056366, GWHGAORA056371, GWHGAORA056376,
GWHGAORA056378, GWHGAORA056379, GWHGAORA056473, GWHGAORA056524, GWHGAORA056525, GWHGAORA056688, GWHGAORA056854, GWHGAORA056898, GWHGAORA056948, GWHGAORA056961, GWHGAORA057011, GWHGAORA057032, GWHGAORA057093, GWHGAORA057117, GWHGAORA057135, GWHGAORA057153, GWHGAORA057203, GWHGAORA057211, GWHGAORA057243, GWHGAORA057246, GWHGAORA057248, GWHGAORA057265, GWHGAORA057266, GWHGAORA057267, GWHGAORA057281

MapMan bin: Protein homeostasis
Identifier: 19
Child terms with annotated genes: Protein homeostasis > protein quality control (266); Protein homeostasis > ubiquitin-proteasome system (1369); Protein homeostasis > autophagy (115); Protein homeostasis > proteolysis (1081); Protein homeostasis > protein repair (6)
